# Predicted complex ATAD3A-EID1-FAM168B-PGAM5 and others
Organism: Homo sapiens
Complex Portal accession: CPX-13425

Components:
FAM168B (Myelin-associated neurite-outgrowth inhibitor, UniProt A1KXE4)
PHGDH (D-3-phosphoglycerate dehydrogenase, UniProt O43175)
RBFOX2 (RNA binding protein fox-1 homolog 2, UniProt O43251)
SLC16A1 (Monocarboxylate transporter 1, UniProt P53985)
SLC25A3 (Solute carrier family 25 member 3, UniProt Q00325)
SLC25A11 (Mitochondrial 2-oxoglutarate/malate carrier protein, UniProt Q02978)
PGAM5 (Serine/threonine-protein phosphatase PGAM5, mitochondrial, UniProt Q96HS1)
ATAD3A (ATPase family AAA domain-containing protein 3A, UniProt Q9NVI7)
YTHDF2 (YTH domain-containing family protein 2, UniProt Q9Y5A9)
EID1 (EP300-interacting inhibitor of differentiation 1, UniProt Q9Y6B2)

hu.MAP: huMAP3_12600.1
Evidence: machine learning method evidence used in automatic assertion (ECO:0008004)